Acetyl-CoA biosynthesis in Thermoanaerobacter kivui

Class: Metabolic intermediate biosynthesis. Proteins placed by automatic annotation (unreviewed entries).

Sub-pathway: acetyl-CoA from acetate
Step 1 of 2: acetate kinase (EC 2.7.2.1). Genes: ackA (TKV_c13960, A0A097ARY3)
  acetate + ATP = acetyl phosphate + ADP [RHEA:11352]
